AMP biosynthesis via salvage pathway in Hymenobacter coccineus

Class: Purine metabolism. Proteins placed by automatic annotation (unreviewed entries).

Sub-pathway: AMP from ADP
Step 1 of 1: adenylate kinase (EC 2.7.4.3). Genes: adk (BEN49_05530, A0A1G1TJT7)
  AMP + ATP = 2 ADP [RHEA:12973]
